Reactions with no subsystem in Cutibacterium acnes ERR2221340
Subsystem of AGORA2 Cutibacterium acnes ERR2221340, a genome-scale metabolic model of Cutibacterium acnes ERR2221340, version 2.01. It holds 17 reactions and 44 genes.

- ADP [cytosol] + 4 H+ [extracellular space] + phosphate [cytosol] -> ATP [cytosol] + H2O [cytosol] + 3 H+ [cytosol]. ATP synthase (four protons for one ATP) (EC 3.6.3.14), encoded by ERR2221340.contigs.RAST.CDS.1887 and unknown gene and ERR2221340.contigs.RAST.CDS.1885 and ERR2221340.contigs.RAST.CDS.1879 and ERR2221340.contigs.RAST.CDS.1886 and unknown gene and ERR2221340.contigs.RAST.CDS.1884 and unknown gene and ERR2221340.contigs.RAST.CDS.1883.
- 2 Ferrocytochrome C + 2 H+ + 0.5 O2 -> 2 Ferricytochrome c + H2O in the cytosol. cytochrome-c oxidase (2 protons) (EC 1.9.3.1), encoded by ERR2221340.contigs.RAST.CDS.2421 or ERR2221340.contigs.RAST.CDS.2420 or ERR2221340.contigs.RAST.CDS.2408.
- 2 Ferrocytochrome C [cytosol] + 6 H+ [cytosol] + 0.5 O2 [cytosol] -> 2 Ferricytochrome c [cytosol] + H2O [cytosol] + 4 H+ [extracellular space]. cytochrome-c oxidase (H+/e- = 2) (EC 1.9.3.1), encoded by ERR2221340.contigs.RAST.CDS.2420 and ERR2221340.contigs.RAST.CDS.2408 and unknown gene and ERR2221340.contigs.RAST.CDS.2421.
- 2 H+ [cytosol] + 0.5 O2 [cytosol] + Ubiquinol-8 [cytosol] -> H2O [cytosol] + 2 H+ [extracellular space] + Ubiquinone-8 [cytosol]. cytochrome oxidase bd (ubiquinol-8: 2 protons) (EC 1.10.3.14), encoded by (ERR2221340.contigs.RAST.CDS.1306 and ERR2221340.contigs.RAST.CDS.1307) or unknown genes and (ERR2221340.contigs.RAST.CDS.2182 or ERR2221340.contigs.RAST.CDS.218) and unknown genes and ERR2221340.contigs.RAST.CDS.2410 and unknown genes and ERR2221340.contigs.RAST.CDS.2411 and unknown genes and ERR2221340.contigs.RAST.CDS.1305 and unknown genes and (ERR2221340.contigs.RAST.CDS.2338 or ERR2221340.contigs.RAST.CDS.1304)).
- Hydrogen [cytosol] + 2 H+ [cytosol] + Ubiquinone-8 [cytosol] -> 2 H+ [extracellular space] + Ubiquinol-8 [cytosol]. hydrogenase (ubiquinone-8: 2 protons) (EC 1.12.99.6), encoded by unknown genes and ERR2221340.contigs.RAST.CDS.1307 and unknown gene.
- H+ + NADH + Ubiquinone-8 -> NAD+ + Ubiquinol-8 in the cytosol. NADH dehydrogenase (ubiquinone-8 ) (EC 1.6.5.3), encoded by ERR2221340.contigs.RAST.CDS.1284.
- 4.5 H+ [cytosol] + NADH [cytosol] + Ubiquinone-8 [cytosol] -> 3.5 H+ [extracellular space] + NAD+ [cytosol] + Ubiquinol-8 [cytosol]. NADH dehydrogenase (ubiquinone-8 & 3.5 protons) (EC 1.6.5.3), encoded by (ERR2221340.contigs.RAST.CDS.462 or ERR2221340.contigs.RAST.CDS.282) and ERR2221340.contigs.RAST.CDS.278 and ERR2221340.contigs.RAST.CDS.274 and ERR2221340.contigs.RAST.CDS.270 and (ERR2221340.contigs.RAST.CDS.275 or ERR2221340.contigs.RAST.CDS.460) and ERR2221340.contigs.RAST.CDS.277 and ERR2221340.contigs.RAST.CDS.276 and ERR2221340.contigs.RAST.CDS.279 and ERR2221340.contigs.RAST.CDS.272 and ERR2221340.contigs.RAST.CDS.273 and (ERR2221340.contigs.RAST.CDS.280 or ERR2221340.contigs.RAST.CDS.1419) and (ERR2221340.contigs.RAST.CDS.281 or ERR2221340.contigs.RAST.CDS.461) and ERR2221340.contigs.RAST.CDS.283 and ERR2221340.contigs.RAST.CDS.271.
- 2 H+ [cytosol] + Nitrate [cytosol] + Ubiquinol-8 [cytosol] -> H2O [cytosol] + 2 H+ [extracellular space] + Nitrite [cytosol] + Ubiquinone-8 [cytosol]. Nitrate reductase (Ubiquinol-8) (EC 1.7.99.4), encoded by ERR2221340.contigs.RAST.CDS.1657 and ERR2221340.contigs.RAST.CDS.1656 and ERR2221340.contigs.RAST.CDS.1658 and ERR2221340.contigs.RAST.CDS.1659.
- 2 H+ [cytosol] + Menaquinol 8 [cytosol] + 0.5 O2 [cytosol] -> H2O [cytosol] + 2 H+ [extracellular space] + Menaquinone 8 [cytosol]. cytochrome oxidase bd (menaquinol-8: 2 protons) (EC 1.10.3.12), encoded by ERR2221340.contigs.RAST.CDS.2411 or ERR2221340.contigs.RAST.CDS.1307 or ERR2221340.contigs.RAST.CDS.2410 or ERR2221340.contigs.RAST.CDS.1306 or (ERR2221340.contigs.RAST.CDS.2182 or ERR2221340.contigs.RAST.CDS.218).
- H+ + Menaquinone 8 + NADH -> Menaquinol 8 + NAD+ in the cytosol. NADH dehydrogenase (menaquinone-8 & 0 protons) (EC 1.6.5.3), encoded by ERR2221340.contigs.RAST.CDS.1284.
- Dimethyl sulfoxide + Menaquinol 8 -> Dimethyl sulfide + H2O + Menaquinone 8 in the cytosol. Dimethyl sulfoxide reductase (Menaquinol 8) (EC 1.8.5.3), encoded by ERR2221340.contigs.RAST.CDS.1666 and ERR2221340.contigs.RAST.CDS.1665 and ERR2221340.contigs.RAST.CDS.1664.
- 0.0030965 10-Formyltetrahydrofolate + 0.0030965 2-Demethylmenaquinone 8 + 0.0030965 5-Methyltetrahydrofolate + 0.0030965 acyl carrier protein + 0.025011 Peptidoglycan polymer (n subunits) + 0.0030965 Adenosylcobalamin + 0.42793 L-alanine + 0.0030965 S-Adenosyl-L-methionine + 0.2467 L-arginine + 0.20083 L-asparagine + 0.20083 L-aspartate + 40.1102 ATP + 0.0030965 calcium(2+) + 0.0030965 Chloride + 0.010648 cardiolipin (tetraoctadecanoyl, n-C18:0) + 0.010648 cardiolipin (14-methyl-hexadecanoyl, anteiso-C17) + 0.010648 cardiolipin (15-methyl-hexadecanoyl, iso-C17) + 0.0030965 CoA + 0.0030965 Co2+ + 0.084104 CTP + 0.0030965 Cu2+ + 0.076147 L-cysteine + 0.012795 dATP + 0.019243 dCTP + 0.019243 dGTP + DNA replication + 0.012795 dTTP + 0.0030965 FAD + 0.0030965 Fe2+ + 0.0030965 Fe3+ + 0.21909 L-glutamine + 0.21909 L-glutamate + 0.50987 Glycine + 0.001806 glycerol teichoic acid (n=45), linked, unsubstituted + 0.001806 glycerol teichoic acid (n=45), linked, D-ala substituted + 0.001806 glycerol teichoic acid (n=45), linked, glucose substituted + 0.0030965 Reduced glutathione + 0.13541 GTP + 35.5403 H2O + 0.079264 L-histidine + 0.2418 L-isoleucine + 0.0030965 potassium + 0.37539 L-leucine + 0.28544 L-lysine + 0.1278 L-methionine + 0.0030965 magnesium + 0.0030965 Mn2+ + 0.0030965 Menaquinone 8 + 0.0030965 NAD+ + 0.0030965 NADP+ + 0.010648 phosphatidylethanolamine (dioctadecanoyl, n-C18:0) + 0.010648 Phosphatidylethanolamine (14-methyl-hexadecanoyl, anteiso-C17) + 0.010648 Phosphatidylethanolamine (15-methyl-hexadecanoyl, iso-C17) + 0.010648 Phosphatidylglycerol (dioctadecanoyl, n-C18:0) + 0.010648 Phosphatidylglycerol (14-methyl-hexadecanoyl, anteiso-C17) + 0.010648 Phosphatidylglycerol (15-methyl-hexadecanoyl, iso-C17) + 0.15452 L-phenylalanine + 0.0030965 Protoheme + 0.18435 L-proline + Protein biosynthesis + 0.0030965 Putrescine + 0.0030965 Pyridoxal 5-phosphate + 0.0030965 Ubiquinone-8 + 0.0030965 Riboflavin + RNA transcription + 0.17946 L-serine + 0.0030965 Siroheme + 0.0030965 sulfate + 0.0030965 Spermidine + 0.001885 minor teichoic acid (acetylgalactosamine glucose phosphate, n=30) + 0.0030965 5,6,7,8-Tetrahydrofolate + 0.0030965 Thiamine diphosphate + 0.21107 L-threonine + 0.047202 L-tryptophan + 0.12068 L-tyrosine + 0.025011 Undecaprenyl diphosphate + 0.090832 UTP + 0.35223 L-valine + 0.0030965 Zinc -> 0.025011 Peptidoglycan polymer (n-1 subunits) + 40 ADP + 0.0030965 apoprotein + Produced biomass + 0.0030965 Cobinamide + 0.0030965 5,6-Dimethylbenzimidazole + 40 H+ + 39.9969 phosphate + 0.48459 Diphosphate in the cytosol. bio1, no gene assigned.
- 2 H+ [cytosol] + Menaquinol 8 [cytosol] + Nitrate [cytosol] -> H2O [cytosol] + 2 H+ [extracellular space] + Menaquinone 8 [cytosol] + Nitrite [cytosol]. Nitrate reductase (Menaquinol-8) (EC 1.7.99.4), encoded by ERR2221340.contigs.RAST.CDS.1657 and ERR2221340.contigs.RAST.CDS.1658 and ERR2221340.contigs.RAST.CDS.1656 and ERR2221340.contigs.RAST.CDS.1659.
- H+ + Menaquinol 8 + Trimethylamine N-oxide -> H2O + Menaquinone 8 + trimethylamine in the cytosol. Trimethylamine N-oxide reductase (menaquinol 8) (EC 1.6.6.9), encoded by ERR2221340.contigs.RAST.CDS.1665 and ERR2221340.contigs.RAST.CDS.1666 and ERR2221340.contigs.RAST.CDS.1664.
- 2-Demethylmenaquinol 8 + Dimethyl sulfoxide -> 2-Demethylmenaquinone 8 + Dimethyl sulfide + H2O in the cytosol. Dimethyl sulfoxide reductase (Demethylmenaquinol 8) (EC 1.8.5.3), encoded by ERR2221340.contigs.RAST.CDS.1665 and ERR2221340.contigs.RAST.CDS.1666 and ERR2221340.contigs.RAST.CDS.1664.
- 2-Demethylmenaquinone 8 + H+ + NADH -> 2-Demethylmenaquinol 8 + NAD+ in the cytosol. NADH dehydrogenase (demethylmenaquinone-8 & 0 protons) (EC 1.6.5.3), encoded by ERR2221340.contigs.RAST.CDS.1284.
- 2-Demethylmenaquinol 8 + H+ + Trimethylamine N-oxide -> 2-Demethylmenaquinone 8 + H2O + trimethylamine in the cytosol. Trimethylamine N-oxide reductase (demethylmenaquinol 8) (EC 1.6.6.9), encoded by ERR2221340.contigs.RAST.CDS.1664 and ERR2221340.contigs.RAST.CDS.1666 and ERR2221340.contigs.RAST.CDS.1665.